Trim46
Organism: Mus musculus (translated from human by orthology)
Evidence: text mining, prediction, high-throughput screens or automatic expansion of pathway diagrams; not curated as such by hand
Identifier: Q7TNM2
Protein name: Tripartite motif-containing protein 46

Text-mined or predicted regulation:
- Transcription factors without a cited paper, each regulates transcription of Trim46: Cebpa, Egr1, Esr1, Foxa1, Foxp1, Hnf4a, Stat1, Tfap2c, Vdr [PAZAR, DoRothEA confidence D]; Ctcf [ENCODE-proximal, PAZAR, DoRothEA confidence D]; Ets1 [HOCOMOCO, PAZAR, DoRothEA confidence C]; Rad21 [ENCODE-proximal]